Pathway: Pantothenate and CoA biosynthesis - Marnyiella aurantia
KEGG pathway cbau00770
Organism: Marnyiella aurantia (Prokaryotes > Bacteria > Bacteroidota > Marnyiella)
Projected from a reference pathway through KEGG orthologs, so not all of it need apply to this organism.
Only part of this genome's gene assignments is listed here.
Class: Metabolism > Metabolism of cofactors and vitamins

Coenzyme A biosynthesis, pantothenate => CoA (module M00120, complete in this genome)
1. Pantothenate => D-4'-Phosphopantothenate. Reaction R03018.
2. D-4'-Phosphopantothenate => (R)-4'-Phosphopantothenoyl-L-cysteine. CTP + D-4'-Phosphopantothenate + L-Cysteine <=> CMP + Diphosphate + (R)-4'-Phosphopantothenoyl-L-cysteine (R04231, EC 6.3.2.5). Catalysed by phosphopantothenoylcysteine decarboxylase / phosphopantothenate---cysteine ligase: coaBC (H1R16_06870).
3. (R)-4'-Phosphopantothenoyl-L-cysteine => Pantetheine 4'-phosphate. (R)-4'-Phosphopantothenoyl-L-cysteine <=> Pantetheine 4'-phosphate + CO2 (R03269, EC 4.1.1.36). Catalysed by phosphopantothenoylcysteine decarboxylase / phosphopantothenate---cysteine ligase: coaBC.
4. Pantetheine 4'-phosphate <=> Dephospho-CoA. ATP + Pantetheine 4'-phosphate <=> Diphosphate + Dephospho-CoA (R03035, EC 2.7.7.3). Catalysed by pantetheine-phosphate adenylyltransferase: coaD (H1R16_09645).
5. Dephospho-CoA => CoA. Reaction R00130.

Further reactions
- 3-Methyl-2-oxobutanoic acid => 2-Dehydropantoate. 5,10-Methylenetetrahydrofolate + 3-Methyl-2-oxobutanoic acid + H2O <=> Tetrahydrofolate + 2-Dehydropantoate (R01226, EC 2.1.2.11). Catalysed by 3-methyl-2-oxobutanoate hydroxymethyltransferase: panB (H1R16_08565).
- 3-Aminopropanal => beta-Alanine. 3-Aminopropanal + NAD+ + H2O <=> beta-Alanine + NADH + H+ (R00904, EC 1.2.1.3). Catalysed by aldehyde dehydrogenase (NAD+): H1R16_00855.

Modules complete in this genome
- Coenzyme A biosynthesis, pantothenate => CoA (M00120)
